A KEGG organism pathway
Organism: Thiomicrospira microaerophila (Prokaryotes > Bacteria > other Gammaproteobacteria > Thiomicrospira)
Projected from a reference pathway through KEGG orthologs, so not all of it need apply to this organism.

[Reaction sequence 1]
(1) Pantothenate => D-4'-Phosphopantothenate. ATP + Pantothenate <=> ADP + D-4'-Phosphopantothenate (R03018, EC 2.7.1.33). Catalysed by type III pantothenate kinase: JX580_01225.
(2) D-4'-Phosphopantothenate => (R)-4'-Phosphopantothenoyl-L-cysteine. CTP + D-4'-Phosphopantothenate + L-Cysteine <=> CMP + Diphosphate + (R)-4'-Phosphopantothenoyl-L-cysteine (R04231, EC 6.3.2.5). Catalysed by phosphopantothenoylcysteine decarboxylase / phosphopantothenate---cysteine ligase: coaBC (JX580_09955).
(3) (R)-4'-Phosphopantothenoyl-L-cysteine => Pantetheine 4'-phosphate. (R)-4'-Phosphopantothenoyl-L-cysteine <=> Pantetheine 4'-phosphate + CO2 (R03269, EC 4.1.1.36). Catalysed by phosphopantothenoylcysteine decarboxylase / phosphopantothenate---cysteine ligase: coaBC.
(4) Pantetheine 4'-phosphate <=> Dephospho-CoA. ATP + Pantetheine 4'-phosphate <=> Diphosphate + Dephospho-CoA (R03035, EC 2.7.7.3). Catalysed by pantetheine-phosphate adenylyltransferase: coaD (JX580_01525).
(5) Dephospho-CoA => CoA. ATP + Dephospho-CoA <=> ADP + CoA (R00130, EC 2.7.1.24). Catalysed by dephospho-CoA kinase: JX580_01515.

[Reaction sequence 2 (genes listed for only part of it)]
(1) L-Valine <=> 3-Methyl-2-oxobutanoic acid. L-Valine + 2-Oxoglutarate <=> 3-Methyl-2-oxobutanoic acid + L-Glutamate (R01214, EC 2.6.1.42). Catalysed by branched-chain amino acid aminotransferase: JX580_01975.
(2) 3-Methyl-2-oxobutanoic acid => 2-Dehydropantoate. 5,10-Methylenetetrahydrofolate + 3-Methyl-2-oxobutanoic acid + H2O <=> Tetrahydrofolate + 2-Dehydropantoate (R01226, EC 2.1.2.11). Catalysed by 3-methyl-2-oxobutanoate hydroxymethyltransferase: panB (JX580_08745).
(3) 2-Dehydropantoate <=> (R)-Pantoate. Reaction R02472. No gene is listed for this step.
(4) New starting compound: L-Aspartate => beta-Alanine. L-Aspartate <=> beta-Alanine + CO2 (R00489, EC 4.1.1.11). Catalysed by aspartate 1-decarboxylase: JX580_08725.
(5) (R)-Pantoate + beta-Alanine => Pantothenate. ATP + (R)-Pantoate + beta-Alanine <=> AMP + Diphosphate + Pantothenate (R02473, EC 6.3.2.1). Catalysed by pantoate--beta-alanine ligase: JX580_08740.

[Further reactions]
CoA + Apo-[acyl-carrier protein] => Acyl-carrier protein + Adenosine 3',5'-bisphosphate. CoA + Apo-[acyl-carrier protein] <=> Adenosine 3',5'-bisphosphate + Acyl-carrier protein (R01625, EC 2.7.8.7). Catalysed by holo-[acyl-carrier protein] synthase: JX580_04910.
Pyruvate => (S)-2-Acetolactate. (S)-2-Acetolactate + CO2 <=> 2 Pyruvate (R00226, EC 2.2.1.6). Catalysed by acetolactate synthase I/II/III large subunit: JX580_07545, JX580_09030, JX580_11640; acetolactate synthase I/III small subunit: ilvN (JX580_09035).
(S)-2-Acetolactate => (R)-2,3-Dihydroxy-3-methylbutanoate. (R)-2,3-Dihydroxy-3-methylbutanoate + NADP+ <=> (S)-2-Acetolactate + NADPH + H+ (R04439, EC 1.1.1.86). Catalysed by ketol-acid reductoisomerase: ilvC (JX580_09040).
(R)-2,3-Dihydroxy-3-methylbutanoate => 3-Methyl-2-oxobutanoic acid. (R)-2,3-Dihydroxy-3-methylbutanoate <=> 3-Methyl-2-oxobutanoic acid + H2O (R04441, EC 4.2.1.9). Catalysed by dihydroxy-acid dehydratase: ilvD (JX580_09185).
Pantetheine => Pantetheine 4'-phosphate. ATP + Pantetheine <=> ADP + Pantetheine 4'-phosphate (R02971, EC 2.7.1.33). Catalysed by type III pantothenate kinase: JX580_01225.
N-((R)-Pantothenoyl)-L-cysteine => (R)-4'-Phosphopantothenoyl-L-cysteine. ATP + N-((R)-Pantothenoyl)-L-cysteine <=> ADP + (R)-4'-Phosphopantothenoyl-L-cysteine (R04391, EC 2.7.1.33). Catalysed by type III pantothenate kinase: JX580_01225.

Name of this pathway: Pantothenate and CoA biosynthesis - Thiomicrospira microaerophila
KEGG pathway tmh00770
Class: Metabolism > Metabolism of cofactors and vitamins

[Modules complete in this genome]
Valine/isoleucine biosynthesis, pyruvate => valine / 2-oxobutanoate => isoleucine (M00019)
Coenzyme A biosynthesis, pantothenate => CoA (M00120)
